L-rhamnose metabolism in Caballeronia cordobensis

Class: Carbohydrate metabolism. Proteins placed by automatic annotation (unreviewed entries).

Member: L-rhamnose mutarotase (EC 5.1.3.32). Genes: rhaM (AWB70_03857, A0A158HW52)
  alpha-L-rhamnose = beta-L-rhamnose [RHEA:25584]
